Chondroitin sulfate biosynthesis in Molothrus ater

Class: Glycan metabolism. Proteins placed by automatic annotation (unreviewed entries).

Member: protein xylosyltransferase (EC 2.4.2.26). Genes: Xylt2 (MOLATE_R05919, A0A7L3UUA3), Xylt1 (MOLATE_R13561, A0A7L3VTE3)
  L-seryl-[protein] + UDP-alpha-D-xylose = 3-O-(beta-D-xylosyl)-L-seryl-[protein] + UDP + H(+) [RHEA:50192]
